# ECM-receptor interaction - Nipponia nippon (crested ibis)
KEGG pathway nni04512
Organism: Nipponia nippon (crested ibis) (Eukaryotes > Animals > Birds > other Neoaves)
Projected from a reference pathway through KEGG orthologs, so not all of it need apply to this organism.
Class: Environmental Information Processing > Signaling molecules and interaction

The extracellular matrix (ECM) consists of a complex mixture of structural and functional macromolecules and serves an important role in tissue and organ morphogenesis and in the maintenance of cell and tissue structure and function. Specific interactions between cells and the ECM are mediated by transmembrane molecules, mainly integrins and perhaps also proteoglycans, CD36, or other cell-surface-associated components. These interactions lead to a direct or indirect control of cellular activities such as adhesion, migration, differentiation, proliferation, and apoptosis. In addition, integrins function as mechanoreceptors and provide a force-transmitting physical link between the ECM and the cytoskeleton. Integrins are a family of glycosylated, heterodimeric transmembrane adhesion receptors that consist of noncovalently bound alpha- and beta-subunits.

Interactions and regulation (reference wiring, genes placed by orthology):
* Key: -> activation, -| inhibition, => induced expression, =| repressed expression, --- binding, -+- dissociation, ..> indirect effect, -/- lost interaction, ... state change.
* COL1A1 group (COL1A1, COL1A2, COL2A1, COL4A1, COL4A2, COL4A3, COL4A4, COL4A5, COL4A6, COL6A2, COL6A1, COL6A3, COL6A6, COL9A3, COL9A2, COL9A1, 104018488 [COL6A]) -> the complex of ITGB1 + ITGA1
* LAMC1 group (LAMC1, LAMB1, LAMA2, LAMA1, LAMA5, LAMA3, LAMA4, LAMB2, LAMB3, LAMB4, LAMC2, LAMC3) -> the complex of ITGB1 + ITGA1
* COL1A1 group -> the complex of ITGA2 + ITGB1
* LAMC1 group -> the complex of ITGA2 + ITGB1
* FN1 -> the complex of ITGA8 + ITGB1
* VTN -> the complex of ITGA8 + ITGB1
* TNN/TNR/TNC -> the complex of ITGA8 + ITGB1
* the complex of NPNT + FREM2/FREM1 + FRAS1 -> the complex of ITGA8 + ITGB1
* VTN -> the complex of ITGAV + ITGB3
* FN1 -> the complex of ITGAV + ITGB3
* VWF -> the complex of ITGAV + ITGB3
* SPP1 -> the complex of ITGAV + ITGB3
* IBSP -> the complex of ITGAV + ITGB3
* DMP1 -> the complex of ITGAV + ITGB3
* MEPE -> the complex of ITGAV + ITGB3
* COL1A1 group -> CD44
* CD44 is linked to Hyaluronic acid via Hyaluronic acid
* FN1 -> CD44
* LAMC1 group -> CD44
* COL1A1 group -> SDC1/SDC4
* FN1 -> SDC1/SDC4
* CHAD -> the complex of ITGA2 + ITGB1
* LAMC1 group -> the complex of ITGA3 + ITGB1
* RELN -> the complex of ITGA3 + ITGB1
* THBS1 group (THBS1, THBS4, COMP, THBS2, THBS3) -> the complex of ITGA3 + ITGB1
* COL1A1 group -> the complex of ITGA3 + ITGB1
* TNN/TNR/TNC -> the complex of ITGA9 + ITGB1
* SPP1 -> the complex of ITGA9 + ITGB1
* COL1A1 group -> the complex of ITGA9 + ITGB1
* LAMC1 group -> the complex of ITGA9 + ITGB1
* TNN/TNR/TNC -> the complex of ITGAV + ITGB3
* THBS1 group -> the complex of ITGAV + ITGB3
* VTN -> the complex of ITGA2B + ITGB3
* FN1 -> the complex of ITGA2B + ITGB3
* VWF -> the complex of ITGA2B + ITGB3
* THBS1 group -> the complex of ITGA2B + ITGB3
* THBS1 group -> SDC1/SDC4
* TNN/TNR/TNC -> SDC1/SDC4
* LAMC1 group -> SV2C/SV2B/SV2A
* FN1 -> the complex of ITGA3 + ITGB1
* FN1 -> the complex of ITGA4 + ITGB1
* SPP1 -> the complex of ITGA4 + ITGB1
* COL1A1 group -> the complex of ITGA10 + ITGB1
* COL1A1 group -> the complex of ITGA11 + ITGB1
* FN1 -> the complex of ITGAV + ITGB1
* VTN -> the complex of ITGAV + ITGB5
* IBSP -> the complex of ITGAV + ITGB5
* SPP1 -> the complex of ITGAV + ITGB5
* FN1 -> the complex of ITGB6 + ITGAV
* THBS1 group -> CD36
* VWF -> the complex of GP9 + GP1BB + GP1BA + GP5
* FN1 -> ITGB1
* LAMC1 group -> the complex of ITGA6 + ITGB1
* SPP1 -> the complex of ITGAV + ITGB1
* VTN -> the complex of ITGAV + ITGB1
* TNN/TNR/TNC -> the complex of ITGB6 + ITGAV
* COL1A1 group -> the complex of ITGB8 + ITGAV
* FN1 -> the complex of ITGB8 + ITGAV
* LAMC1 group -> the complex of ITGB8 + ITGAV
* LAMC1 group -> DAG1
* AGRN -> DAG1
* THBS1 group -> CD47
* LAMC1 group -> ITGB1
* FN1 -> ITGA4
* VTN -> the complex of ITGB8 + ITGAV
* LAMC1 group -> the complex of ITGB4 + ITGA6
* HMMR is linked to Hyaluronic acid via Hyaluronic acid

Genes:
* ITGA1 (104008507): integrin alpha-1 [K06480]
* LAMA2 (104008903): laminin subunit alpha-2 [K05637]
* AGRN (104008971): agrin [K06254]
* THBS4 (104009111): thrombospondin-4 [K04659]
* COL6A2 (104009120): collagen alpha-2(VI) chain [K06238]
* COL6A1 (104009122): collagen alpha-1(VI) chain [K06238]
* SDC4 (104009563): syndecan-4 [K16338]
* LAMA5 (104009577): laminin subunit alpha-5 [K06240]
* COL9A3 (104009611): collagen alpha-3(IX) chain [K08131]
* ITGB3 (104009899): integrin beta-3 [K06493]
* COL6A3 (104009985): collagen alpha-3(VI) chain [K06238]
* ITGA6 (104010032): integrin alpha-6 [K06485]
* ITGB6 (104010043): integrin beta-6 isoform X1 [K06589]
* FN1 (104010144): fibronectin [K05717]
* ITGA4 (104010282): integrin alpha-4 [K06483]
* LAMB3 (104010308): laminin subunit beta-3 [K06244]
* CD36 (104010749): platelet glycoprotein 4 isoform X1 [K06259]
* LAMB4 (104010797): LOW QUALITY PROTEIN: laminin subunit beta-4 [K06245]
* LAMB1 (104010798): laminin subunit beta-1 [K05636]
* RELN (104010809): reelin [K06249; EC 3.4.21.-]
* FREM2 (104010935): FRAS1-related extracellular matrix protein 2 [K23380]
* LAMA4 (104011135): laminin subunit alpha-4 [K06241]
* LAMC2 (104011320): laminin subunit gamma-2 [K06246]
* TNN (104011328): tenascin-N [K06252]
* TNR (104011331): tenascin-R isoform X1 [K06252]
* LAMC1 (104011351): laminin subunit gamma-1 [K05635]
* CD44 (104011736): CD44 antigen [K06256]
* COL1A1 (104012250): collagen alpha-1(I) chain [K06236]
* ITGA3 (104012301): integrin alpha-3 [K06482]
* ITGA2 (104012504): integrin alpha-2 [K06481]
* COL4A1 (104012564): collagen alpha-1(IV) chain [K06237]
* COL4A2 (104012565): LOW QUALITY PROTEIN: collagen alpha-2(IV) chain [K06237]
* VTN (104012759): vitronectin [K06251]
* ITGA8 (104013324): integrin alpha-8 [K06584]
* SV2C (104013336): LOW QUALITY PROTEIN: synaptic vesicle glycoprotein 2C [K06258]
* COMP (104013690): cartilage oligomeric matrix protein [K04659]
* ITGB8 (104013946): integrin beta-8 [K06591]
* COL1A2 (104014017): collagen alpha-2(I) chain [K06236]
* CD47 (104014118): LOW QUALITY PROTEIN: leukocyte surface antigen CD47 [K06266]
* ITGA10 (104014465): integrin alpha-10 [K06586]
* SDC1 (104014723): syndecan-1 [K06257]
* SPP1 (104014966): osteopontin [K06250]
* MEPE (104015005): matrix extracellular phosphoglycoprotein [K26442]
* IBSP (104015014): bone sialoprotein 2 [K06253]
* DMP1 (104015025): dentin matrix acidic phosphoprotein 1 [K23328]
* ITGAV (104015304): integrin alpha-V [K06487]
* GP5 (104015735): platelet glycoprotein V [K06260]
* FREM1 (104016345): FRAS1-related extracellular matrix protein 1 [K23380]
* COL4A3 (104016493): collagen alpha-3(IV) chain [K06237]
* COL4A4 (104016495): LOW QUALITY PROTEIN: collagen alpha-4(IV) chain [K06237]
* HMMR (104016543): hyaluronan mediated motility receptor [K06267]
* LAMB2 (104016978): laminin subunit beta-2 [K06243]
* ITGA11 (104017039): integrin alpha-11 [K06587]
* SV2B (104017077): synaptic vesicle glycoprotein 2B [K06258]
* COL2A1 (104017542): collagen alpha-1(II) chain [K19719]
* LAMA1 (104017673): LOW QUALITY PROTEIN: laminin subunit alpha-1 [K05637]
* COL9A2 (104017777): collagen alpha-2(IX) chain [K08131]
* THBS2 (104017909): thrombospondin-2 [K04659]
* LAMA3 (104018154): laminin subunit alpha-3 [K06240]
* SV2A (104018262): synaptic vesicle glycoprotein 2A isoform X1 [K06258]
* COL6A6 (104018487): LOW QUALITY PROTEIN: collagen alpha-6(VI) chain [K06238]
* 104018488: LOW QUALITY PROTEIN: collagen alpha-4(VI) chain-like [K06238]
* ITGA9 (104018657): integrin alpha-9 [K06585]
* ITGB5 (104018787): integrin beta-5 [K06588]
* ITGA2B (104018919): integrin alpha-IIb [K06476]
* GP1BB (104020034): platelet glycoprotein Ib beta chain [K06262]
* THBS1 (104020294): thrombospondin-1 [K16857]
* THBS3 (104020504): thrombospondin-3 [K04659]
* CHAD (104020684): chondroadherin [K06248]
* NPNT (104021318): nephronectin [K06824]
* VWF (104021755): von Willebrand factor [K03900]
* COL9A1 (104021992): collagen alpha-1(IX) chain [K08131]
* TNC (104022152): tenascin [K06252]
* ITGB1 (104022255): integrin beta-1 [K05719]
* ITGB4 (104022852): integrin beta-4 [K06525]
* GP1BA (104022909): platelet glycoprotein Ib alpha chain [K06261]
* GP9 (104022925): platelet glycoprotein IX [K06263]
* DAG1 (104022927): LOW QUALITY PROTEIN: dystroglycan [K06265]
* LAMC3 (104023271): laminin subunit gamma-3 [K06247]
* FRAS1 (104023392): extracellular matrix protein FRAS1 [K23379]
* COL4A5 (104023605): collagen alpha-5(IV) chain [K06237]
* COL4A6 (104023616): collagen alpha-6(IV) chain [K06237]

Compounds on the reference map, across all species:
Hyaluronic acid

Related pathways:
* Focal adhesion
